# Alanine, aspartate and glutamate metabolism - Bradysia coprophila
KEGG pathway bcoo00250
Organism: Bradysia coprophila (Eukaryotes > Animals > Insects > Diptera)
Projected from a reference pathway through KEGG orthologs, so not all of it need apply to this organism.
Class: Metabolism > Amino acid metabolism

[GABA (gamma-Aminobutyrate) shunt (module M00027, complete in this genome)]
Step 1: L-Glutamate => 4-Aminobutanoate. L-Glutamate <=> 4-Aminobutanoate + CO2 (R00261, EC 4.1.1.15). Catalysed by glutamate decarboxylase: 119084855, Gad1 (119080030).
Step 2: 4-Aminobutanoate <=> Succinate semialdehyde. 4-Aminobutanoate + 2-Oxoglutarate <=> Succinate semialdehyde + L-Glutamate (R01648, EC 2.6.1.19). Catalysed by 4-aminobutyrate aminotransferase / (S)-3-amino-2-methylpropionate transaminase: Gabat (119073810).
Step 3: Succinate semialdehyde => Succinate. Succinate semialdehyde + NAD+ + H2O <=> Succinate + NADH + H+ (R00713, EC 1.2.1.24). Catalysed by succinate-semialdehyde dehydrogenase: Ssadh (119068336).

[Further reactions]
* L-Glutamate <=> Ammonia + 2-Oxoglutarate. L-Glutamate + NAD+ + H2O <=> 2-Oxoglutarate + Ammonia + NADH + H+ (R00243, EC 1.4.1.3). Catalysed by glutamate dehydrogenase (NAD(P)+): Gdh (119084695), 119069906.
* L-Glutamine + 2-Oxoglutarate => L-Glutamate. 2 L-Glutamate + NAD+ <=> L-Glutamine + 2-Oxoglutarate + NADH + H+ (R00093, EC 1.4.1.14). Catalysed by glutamate synthase (NADH): 119080661.
* L-Glutamate <=> Ammonia + 2-Oxoglutarate. L-Glutamate + NADP+ + H2O <=> 2-Oxoglutarate + Ammonia + NADPH + H+ (R00248, EC 1.4.1.3, 1.4.1.4). Catalysed by glutamate dehydrogenase (NAD(P)+): Gdh, 119069906; glutamate dehydrogenase (NADP+): 119077109.
* L-Glutamate => L-Glutamine. ATP + L-Glutamate + Ammonia <=> ADP + Orthophosphate + L-Glutamine (R00253, EC 6.3.1.2). Catalysed by glutamine synthetase: Gs1 (119066267), 119081681, Gs2 (119068775).
* L-Glutamine => Ammonia + L-Glutamate. L-Glutamine + H2O <=> L-Glutamate + Ammonia (R00256, EC 3.5.1.2, 6.3.5.5). Catalysed by glutaminase: GLS (119074079); carbamoyl-phosphate synthase / aspartate carbamoyltransferase / dihydroorotase: r (119067212).
* L-Glutamine => Carbamoyl phosphate. 2 ATP + L-Glutamine + HCO3- + H2O <=> 2 ADP + Orthophosphate + L-Glutamate + Carbamoyl phosphate (R00575, EC 6.3.5.5). Catalysed by carbamoyl-phosphate synthase / aspartate carbamoyltransferase / dihydroorotase: r.
* 2-Oxoglutaramate => 2-Oxoglutarate. 2-Oxoglutaramate + H2O <=> 2-Oxoglutarate + Ammonia (R00269, EC 3.5.1.3). Catalysed by omega-amidase: 119082657, 119082670, 119084053, 119068531, 119077485, 119069740.
* L-Glutamine => D-Glucosamine 6-phosphate. L-Glutamine + D-Fructose 6-phosphate <=> L-Glutamate + D-Glucosamine 6-phosphate (R00768, EC 2.6.1.16). Catalysed by glutamine---fructose-6-phosphate transaminase (isomerizing): 119083639.
* L-Glutamine => 5-Phosphoribosylamine. 5-Phosphoribosylamine + Diphosphate + L-Glutamate <=> L-Glutamine + 5-Phospho-alpha-D-ribose 1-diphosphate + H2O (R01072, EC 2.4.2.14). Catalysed by amidophosphoribosyltransferase: 119068980.
* (S)-1-Pyrroline-5-carboxylate <=> L-Glutamate. (S)-1-Pyrroline-5-carboxylate + NAD+ + 2 H2O <=> L-Glutamate + NADH + H+ (R00707, EC 1.2.1.88). Catalysed by 1-pyrroline-5-carboxylate dehydrogenase: 119076049, 119076050, 119070536.
* (S)-1-Pyrroline-5-carboxylate <=> L-Glutamate. (S)-1-Pyrroline-5-carboxylate + NADP+ + 2 H2O <=> L-Glutamate + NADPH + H+ (R00708, EC 1.2.1.88). Catalysed by 1-pyrroline-5-carboxylate dehydrogenase: 119076049, 119076050, 119070536.
* L-Alanine <=> Pyruvate. L-Alanine + 2-Oxoglutarate <=> Pyruvate + L-Glutamate (R00258, EC 2.6.1.2). Catalysed by alanine transaminase: 119084761.
* L-Alanine => Pyruvate. L-Alanine + Glyoxylate <=> Pyruvate + Glycine (R00369, EC 2.6.1.44). Catalysed by alanine-glyoxylate transaminase / (R)-3-amino-2-methylpropionate-pyruvate transaminase: 119072302; alanine-glyoxylate transaminase / serine-glyoxylate transaminase / serine-pyruvate transaminase: Agxt (119076431), 119069165.
* 2-Oxosuccinamate => Oxaloacetate. 2-Oxosuccinamate + H2O <=> Oxaloacetate + Ammonia (R00348, EC 3.5.1.3). Catalysed by omega-amidase: 119082657, 119082670, 119084053, 119068531, 119077485, 119069740.
* L-Aspartate <=> Oxaloacetate. L-Aspartate + 2-Oxoglutarate <=> Oxaloacetate + L-Glutamate (R00355, EC 2.6.1.1). Catalysed by aspartate aminotransferase, cytoplasmic: Got1 (119067787); aspartate aminotransferase, mitochondrial: Got2 (119083201).
* D-Aspartate => Oxaloacetate. D-Aspartate + H2O + Oxygen <=> Oxaloacetate + Ammonia + Hydrogen peroxide (R00359, EC 1.4.3.1). Catalysed by D-aspartate oxidase: Daao1 (119083875).
* L-Asparagine => L-Aspartate. L-Asparagine + H2O <=> L-Aspartate + Ammonia (R00485, EC 3.5.1.1). Catalysed by L-asparaginase / beta-aspartyl-peptidase: 119085900, 119069916, 119069917.
* L-Aspartate <=> L-Asparagine. ATP + L-Aspartate + L-Glutamine + H2O <=> AMP + Diphosphate + L-Asparagine + L-Glutamate (R00578, EC 6.3.5.4). Catalysed by asparagine synthase (glutamine-hydrolysing): 119070373, AsnS (119071399).
* L-Aspartate => N6-(1,2-Dicarboxyethyl)-AMP. GTP + IMP + L-Aspartate <=> GDP + Orthophosphate + N6-(1,2-Dicarboxyethyl)-AMP (R01135, EC 6.3.4.4). Catalysed by adenylosuccinate synthase: 119077272, Adss (119069433).
* N6-(1,2-Dicarboxyethyl)-AMP => Fumarate. N6-(1,2-Dicarboxyethyl)-AMP <=> Fumarate + AMP (R01083, EC 4.3.2.2). Catalysed by adenylosuccinate lyase: Adsl (119073856).
* L-Aspartate => N-Carbamoyl-L-aspartate. Carbamoyl phosphate + L-Aspartate <=> Orthophosphate + N-Carbamoyl-L-aspartate (R01397, EC 2.1.3.2). Catalysed by carbamoyl-phosphate synthase / aspartate carbamoyltransferase / dihydroorotase: r.
* N-(L-Arginino)succinate => Fumarate. N-(L-Arginino)succinate <=> Fumarate + L-Arginine (R01086, EC 4.3.2.1). Catalysed by argininosuccinate lyase: Argl (119072338).

[Compounds on the reference map, across all species]
Ammonia; Pyruvate; L-Glutamate; 2-Oxoglutarate; Oxaloacetate; L-Alanine; Succinate; L-Aspartate; L-Glutamine; Fumarate; L-Asparagine; Citrate; Carbamoyl phosphate; Succinate semialdehyde; 4-Aminobutanoate; D-Glucosamine 6-phosphate; D-Aspartate; N-Carbamoyl-L-aspartate; 2-Oxoglutaramate; N-Acetyl-L-aspartate; 2-Oxosuccinamate; 5-Phosphoribosylamine; N-(L-Arginino)succinate; N6-(1,2-Dicarboxyethyl)-AMP; (S)-1-Pyrroline-5-carboxylate; N-Acetylaspartylglutamate; beta-Citryl-L-glutamate; N-Acetylaspartylglutamylglutamate

[Modules complete in this genome]
* GABA (gamma-Aminobutyrate) shunt (M00027)

[Related pathways]
* Glycolysis / Gluconeogenesis; Citrate cycle (TCA cycle); Arginine biosynthesis; Purine metabolism; Pyrimidine metabolism; Glycine, serine and threonine metabolism; Arginine and proline metabolism; Histidine metabolism; beta-Alanine metabolism; D-Amino acid metabolism; Glutathione metabolism; Amino sugar and nucleotide sugar metabolism; Pyruvate metabolism; Glyoxylate and dicarboxylate metabolism; Butanoate metabolism; Nicotinate and nicotinamide metabolism; Pantothenate and CoA biosynthesis; Porphyrin metabolism; Nitrogen metabolism
